Ribosome - Pantoea anthophila
KEGG pathway pano03010
Organism: Pantoea anthophila (Prokaryotes > Bacteria > Enterobacteria > Pantoea)
Derived from the reference map by orthology, which does not show that the pathway is active here.
Only part of this genome's gene assignments is listed here.
Class: Genetic Information Processing > Translation

Genes
- OJ965_02910: 16S ribosomal RNA [K01977]
- rplA (OJ965_19800): large subunit ribosomal protein L1 [K02863]
- rplJ (OJ965_19795): large subunit ribosomal protein L10 [K02864]
- rplK (OJ965_19805): large subunit ribosomal protein L11 [K02867]
- rplN (OJ965_04715): large subunit ribosomal protein L14 [K02874]
- rplO (OJ965_04760): large subunit ribosomal protein L15 [K02876]
- rplP (OJ965_04695): large subunit ribosomal protein L16 [K02878]
- rplQ (OJ965_04795): large subunit ribosomal protein L17 [K02879]
- rplR (OJ965_04745): large subunit ribosomal protein L18 [K02881]
- rplB (OJ965_04675): large subunit ribosomal protein L2 [K02886]
- rplT (OJ965_12780): large subunit ribosomal protein L20 [K02887]
- rplU (OJ965_18885): large subunit ribosomal protein L21 [K02888]
- rplV (OJ965_04685): large subunit ribosomal protein L22 [K02890]
- rplW (OJ965_04670): large subunit ribosomal protein L23 [K02892]
- rplX (OJ965_04720): large subunit ribosomal protein L24 [K02895]
- rplY (OJ965_08655): large subunit ribosomal protein L25 [K02897]
- rpmA (OJ965_18880): large subunit ribosomal protein L27 [K02899]
- rpmB (OJ965_03140): large subunit ribosomal protein L28 [K02902]
- rpmC (OJ965_04700): large subunit ribosomal protein L29 [K02904]
- rplC (OJ965_04660): large subunit ribosomal protein L3 [K02906]
- rpmD (OJ965_04755): large subunit ribosomal protein L30 [K02907]
- rpmF (OJ965_13915): large subunit ribosomal protein L32 [K02911]
- rpmG (OJ965_03145): large subunit ribosomal protein L33 [K02913]
- rpmH (OJ965_20635): large subunit ribosomal protein L34 [K02914]
- rpmI (OJ965_12785): large subunit ribosomal protein L35 [K02916]
- rpmJ (OJ965_04770): large subunit ribosomal protein L36 [K02919]
- ykgO (OJ965_16310): large subunit ribosomal protein L36 [K02919]
- rplD (OJ965_04665): large subunit ribosomal protein L4 [K02926]
- rplE (OJ965_04725): large subunit ribosomal protein L5 [K02931]
- rplL (OJ965_19790): large subunit ribosomal protein L7/L12 [K02935]
- rplI (OJ965_05220): large subunit ribosomal protein L9 [K02939]
- rpsA (OJ965_14680): small subunit ribosomal protein S1 [K02945]
- rpsK (OJ965_04780): small subunit ribosomal protein S11 [K02948]
- rpsL (OJ965_04620): small subunit ribosomal protein S12 [K02950]
- rpsM (OJ965_04775): small subunit ribosomal protein S13 [K02952]
- rpsN (OJ965_04730): small subunit ribosomal protein S14 [K02954]
- rpsO (OJ965_18730): small subunit ribosomal protein S15 [K02956]
- rpsP (OJ965_06810): small subunit ribosomal protein S16 [K02959]
- rpsQ (OJ965_04705): small subunit ribosomal protein S17 [K02961]
- rpsR (OJ965_05215): small subunit ribosomal protein S18 [K02963]
- rpsS (OJ965_04680): small subunit ribosomal protein S19 [K02965]
- rpsB (OJ965_17325): small subunit ribosomal protein S2 [K02967]
- rpsT (OJ965_17940): small subunit ribosomal protein S20 [K02968]
- rpsU (OJ965_05595): small subunit ribosomal protein S21 [K02970]
- rpsC (OJ965_04690): small subunit ribosomal protein S3 [K02982]
- rpsD (OJ965_04785): small subunit ribosomal protein S4 [K02986]
- rpsE (OJ965_04750): small subunit ribosomal protein S5 [K02988]
- rpsF (OJ965_05205): small subunit ribosomal protein S6 [K02990]
- rpsG (OJ965_04625): small subunit ribosomal protein S7 [K02992]
- rpsH (OJ965_04735): small subunit ribosomal protein S8 [K02994]
- rpsI (OJ965_19020): small subunit ribosomal protein S9 [K02996]
